A KEGG organism pathway
Organism: Bacteroidales bacterium CF (Prokaryotes > Bacteria > Bacteroidota > unclassified Bacteroidales)
The steps and any description are KEGG's general ones. This genome's genes are matched to them by orthology.

[Genes]
recJ (BRDCF_p1523): Single-stranded-DNA-specific exonuclease recJ [K07462; EC 3.1.-.-]
ssb (BRDCF_p1528): Single-stranded DNA-binding protein [K03111]
BRDCF_p1814: Single-stranded DNA-binding protein [K03111]
recF (BRDCF_p1204): DNA replication and repair protein recF [K03629]
recO (BRDCF_p2166): DNA repair protein recO [K03584]
recR (BRDCF_p1300): Recombination protein recR [K06187]
recA (BRDCF_p1640): Protein RecA [K03553]
ruvA (BRDCF_p2306): Holliday junction ATP-dependent DNA helicase ruvA [K03550]
ruvB (BRDCF_p14): Holliday junction ATP-dependent DNA helicase ruvB [K03551; EC 5.6.2.4]
ruvC (BRDCF_p1372): Crossover junction endodeoxyribonuclease ruvC [K01159; EC 3.1.21.10]
BRDCF_p2222: Transcriptional Regulator [K03655; EC 5.6.2.4]
BRDCF_p1468: Transcriptional Regulator [K03655; EC 5.6.2.4]
recG (BRDCF_p915): ATP-dependent DNA helicase recG [K03655; EC 5.6.2.4]
BRDCF_p133: Transcriptional Regulator [K03655; EC 5.6.2.4]
dnaE (BRDCF_p2206): DNA polymerase III subunit alpha [K02337; EC 2.7.7.7]
dnaN (BRDCF_p957): DNA polymerase III subunit beta [K02338; EC 2.7.7.7]
dnaX (BRDCF_p1590): DNA polymerase III subunit gamma/tau [K02343; EC 2.7.7.7]
BRDCF_p529: DNA polymerase III delta subunit [K02340; EC 2.7.7.7]
holB (BRDCF_p103): DNA polymerase III subunit delta' [K02341; EC 2.7.7.7]
exoX (BRDCF_p956): Exonuclease RNAse T And DNA Polymerase III [K02342; EC 2.7.7.7]
polC (BRDCF_p884): DNA polymerase III polC-type [K02342; EC 2.7.7.7]
priA (BRDCF_p565): Primosomal protein N' [K04066; EC 5.6.2.4]

The pathway described above: Homologous recombination - Bacteroidales bacterium CF
KEGG pathway bacc03440
Class: Genetic Information Processing > Replication and repair

Homologous recombination (HR) is essential for the accurate repair of DNA double-strand breaks (DSBs), potentially lethal lesions. HR takes place in the late S-G2 phase of the cell cycle and involves the generation of a single-stranded region of DNA, followed by strand invasion, formation of a Holliday junction, DNA synthesis using the intact strand as a template, branch migration and resolution. It is investigated that RecA/Rad51 family proteins play a central role. The breast cancer susceptibility protein Brca2 and the RecQ helicase BLM (Bloom syndrome mutated) are tumor suppressors that maintain genome integrity, at least in part, through HR.
